AGORA2 Bacillus sp 7 6 55CFAA CT2: Valine, leucine, and isoleucine metabolism
Organism: Bacillus sp 7 6 55CFAA CT2
40 reactions and 39 genes.

reaction | equation | compartment | EC | gene rule | PMID
(R)-2,3-Dihydroxy-3-methylpentanoate:NADP+ oxidoreductase | (R)-2,3-Dihydroxy-3-methylpentanoate + NADP+ <-> (R)-3-Hydroxy-3-methyl-2-oxopentanoate + H+ + NADPH | cytosol | 1.1.1.86 | HMPREF1014_RS09350 or HMPREF1014_RS18940 | -
(S)-2-Aceto-2-hydroxybutanoate isomerase | (S)-2-Aceto-2-hydroxybutanoate <-> (R)-3-Hydroxy-3-methyl-2-oxopentanoate | cytosol | 1.1.1.86, 5.4.99.3 | HMPREF1014_RS18940 or HMPREF1014_RS09350 | -
(S)-2-methylbutanoyl-CoA:enzyme N6-(dihydrolipoyl)lysine S-(2-methylbutanoyl)transferase | 2-methylbutanoyl-CoA(4-) + dihydrolipoamide <-> S-(2-Methylbutanoyl)-dihydrolipoamide + CoA | cytosol | 2.3.1.168 | HMPREF1014_RS03620 | -
3-methylbutanoyl-CoA:enzyme N6-(dihydrolipoyl)lysine | dihydrolipoamide + Isovaleryl-CoA <-> S-(2-Methylbutanoyl)-dihydrolipoamide + CoA | cytosol | 2.3.1.168 | HMPREF1014_RS03620 | -
LPAMMBT2 | 2-Methyl-1-hydroxybutyl-TPP + lipoamide <-> S-(2-Methylbutanoyl)-dihydrolipoamide + Thiamine diphosphate | cytosol | 1.2.4.4 | HMPREF1014_RS03615 and HMPREF1014_RS03610 | -
Branched-chain alpha-keto acid dehydrogenase, E1 component, beta subunit (EC 1.2.4.4) | 3-methyl-2-oxobutanoate + H+ + Thiamine diphosphate -> 2-Methyl-1-hydroxypropyl-TPP + CO2 | cytosol | 1.2.4.4 | HMPREF1014_RS03610 and HMPREF1014_RS03615 | -
LPAMMPT | 2-Methyl-1-hydroxypropyl-TPP + lipoamide <-> S-(2-Methylpropanoyl)-dihydrolipoamide + Thiamine diphosphate | cytosol | 1.2.4.4 | HMPREF1014_RS03610 and HMPREF1014_RS03615 | -
2-methylpropanoyl-coa[c]:enzyme N6-(dihydrolipoyl)lysine | dihydrolipoamide + isobutyryl-CoA(4-) <-> S-(2-Methylpropanoyl)-dihydrolipoamide + CoA | cytosol | 2.3.1.168 | HMPREF1014_RS03620 | -
3 methyl 2 oxopentanoate decarboxylase | 3-methyl-2-oxopentanoate + H+ + Thiamine diphosphate -> 2-Methyl-1-hydroxybutyl-TPP + CO2 | cytosol | 1.2.4.4 | HMPREF1014_RS03610 and HMPREF1014_RS03615 | -
4-methyl-2-oxopentanoate decarboxylase | 4-methyl-2-oxopentanoate + H+ + Thiamine diphosphate -> 3-Methyl-1-hydroxybutyl-TPP + CO2 | cytosol | 1.2.4.4 | HMPREF1014_RS03610 and HMPREF1014_RS03615 | -
LPAMMBT | 3-Methyl-1-hydroxybutyl-TPP + lipoamide <-> S-(3-Methylbutanoyl)-dihydrolipoamide + Thiamine diphosphate | cytosol | 1.2.4.4 | HMPREF1014_RS03610 and HMPREF1014_RS03615 | -
(S)-2-Aceto-2-hydroxybutanoate pyruvate-lyase (carboxylating) | 2-Oxobutanoate + Hydroxy ethyl Thiamin diphosphate <-> (S)-2-Aceto-2-hydroxybutanoate + Thiamine diphosphate | cytosol | 2.2.1.6 | (HMPREF1014_RS09340 or HMPREF1014_RS18930) and (HMPREF1014_RS18935 or HMPREF1014_RS09345) | -
pyruvatethiamin diphosphate acetaldehydetransferase | H+ + Pyruvate + Thiamine diphosphate -> CO2 + Hydroxy ethyl Thiamin diphosphate | cytosol | 2.2.1.6 | HMPREF1014_RS12080 or ((HMPREF1014_RS09340 or HMPREF1014_RS18930) and (HMPREF1014_RS09345 or HMPREF1014_RS18935)) or HMPREF1014_RS16370 or (HMPREF1014_RS04600 and HMPREF1014_RS04595) | -
2-Acetolactate pyruvate-lyase (carboxylating) | (S)-2-Acetolactate + Thiamine diphosphate <-> Hydroxy ethyl Thiamin diphosphate + Pyruvate | cytosol | 2.2.1.6 | ((HMPREF1014_RS18935 or HMPREF1014_RS09345) and (HMPREF1014_RS18930 or HMPREF1014_RS09340)) or HMPREF1014_RS16370 | -
Lipoamide synthase | S-Acetyldihydrolipoamide + Thiamine diphosphate -> Hydroxy ethyl Thiamin diphosphate + lipoamide | cytosol | 1.2.4.1 | HMPREF1014_RS04600 and HMPREF1014_RS04595 | -
3-hydroxyisobutyryl-CoA hydrolase | (S)-3-Hydroxyisobutyryl-CoA + H2O -> 3-hydroxy-2-methylpropanoate + CoA + H+ | cytosol | 3.1.2.4 | HMPREF1014_RS11530 | -
3 hydroxyisobutyrate dehydrogenase | 3-hydroxy-2-methylpropanoate + NAD+ -> 2-methyl-3-oxopropanoate + H+ + NADH | cytosol | 1.1.1.31 | HMPREF1014_RS11515 or HMPREF1014_RS23025 | -
methylmalonate-semialdehyde dehydrogenase | 2-methyl-3-oxopropanoate + CoA + NAD+ -> CO2 + NADH + Propanoyl-CoA | cytosol | 1.2.1.27 | HMPREF1014_RS11520 | -
(S)-2-methylbutanoyl-CoA:oxygen 2,3-oxidoreductase | 2 2-methylbutanoyl-CoA(4-) + O2 -> 2 2-methylcrotonoyl-CoA(4-) + 2 H2O | cytosol | 1.3.8.1 | HMPREF1014_RS23040 or HMPREF1014_RS24595 or HMPREF1014_RS21440 or HMPREF1014_RS21435 or HMPREF1014_RS15415 or HMPREF1014_RS11510 | -
3-Methylbutanoyl-CoA:(acceptor) 2,3-oxidoreductase | FAD + Isovaleryl-CoA <-> 3-methylbut-2-enoyl-CoA(4-) + FADH2 | cytosol | 1.3.8.4 | HMPREF1014_RS12430 | -
Methylcrotonyl-CoA carboxylase | 3-methylbut-2-enoyl-CoA(4-) + ATP + Bicarbonate <-> trans-3-methylglutaconyl-CoA(5-) + ADP + H+ + phosphate | cytosol | 6.4.1.4 | HMPREF1014_RS12455 and HMPREF1014_RS12435 | -
(S)-3-Hydroxy-3-methylglutaryl-CoA hydro-lyase | Hydroxymethylglutaryl-CoA <-> trans-3-methylglutaconyl-CoA(5-) + H2O | cytosol | 4.2.1.18 | HMPREF1014_RS12450 | -
acyl-CoA dehydrogenase (Isobutiryl-CoA) | 2 isobutyryl-CoA(4-) + O2 -> 2 2-Methylprop-2-enoyl-CoA + 2 H2O | cytosol | 1.3.8.1 | HMPREF1014_RS24595 or HMPREF1014_RS23040 or HMPREF1014_RS15415 or HMPREF1014_RS21435 or HMPREF1014_RS21440 or HMPREF1014_RS11510 | -
dihydroxy-acid dehydratase (2,3-dihydroxy-3-methylbutanoate) | (R)-2,3-Dihydroxy-3-methylbutanoate -> 3-methyl-2-oxobutanoate + H2O | cytosol | 4.2.1.9 | HMPREF1014_RS09355 | -
3-methyl-2-oxobutanoate synthase | 3-Carboxy-3-hydroxy-4-methylpentanoate + CoA + H+ <-> 3-methyl-2-oxobutanoate + Acetyl-CoA + H2O | cytosol | 2.3.3.13, 4.1.3.12 | HMPREF1014_RS18945 | -
Valine dehydrogenase (NAD+) | H2O + NAD+ + L-valine <-> 3-methyl-2-oxobutanoate + H+ + NADH + Ammonium | cytosol | 1.4.1.23 | HMPREF1014_RS03595 | -
Valine Transaminase | 2-Oxoglutarate + L-valine <-> 3-methyl-2-oxobutanoate + L-glutamate | cytosol | 2.6.1.42, 2.6.1.6 | HMPREF1014_RS18925 or HMPREF1014_RS09335 | -
Isoleucine Transaminase | 2-Oxoglutarate + L-isoleucine <-> 3-methyl-2-oxopentanoate + L-glutamate | cytosol | 2.6.1.42 | HMPREF1014_RS09335 or HMPREF1014_RS18925 | -
Leucine Transaminase | 2-Oxoglutarate + L-leucine <-> 4-methyl-2-oxopentanoate + L-glutamate | cytosol | 2.6.1.42, 2.6.1.6, 2.6.1.67 | HMPREF1014_RS18925 or HMPREF1014_RS09335 | -
Dihydroxy-acid dehydratase (2,3-dihydroxy-3-methylpentanoate) | (R)-2,3-Dihydroxy-3-methylpentanoate -> 3-methyl-2-oxopentanoate + H2O | cytosol | 4.2.1.9 | HMPREF1014_RS09355 | -
3-isopropylmalate dehydrogenase (EC 1.1.1.85) | 3-Carboxy-2-hydroxy-4-methylpentanoate + NAD+ <-> 3-Carboxy-4-methyl-2-oxopentanoate + H+ + NADH | cytosol | 1.1.1.85 | HMPREF1014_RS18950 | -
3-isopropylmalate dehydratase | 3-Carboxy-2-hydroxy-4-methylpentanoate <-> 2-Isopropylmaleate + H2O | cytosol | 4.2.1.33 | HMPREF1014_RS18960 or HMPREF1014_RS18955 or (HMPREF1014_RS18960 and HMPREF1014_RS18955) | -
2-isopropylmalate hydratase | 2-Isopropylmaleate + H2O <-> 3-Carboxy-3-hydroxy-4-methylpentanoate | cytosol | 4.2.1.33 | HMPREF1014_RS18960 or HMPREF1014_RS18955 or (HMPREF1014_RS18960 and HMPREF1014_RS18955) | -
ketol-acid reductoisomerase (2,3-dihydroxy-3-methylbutanoate) | (R)-2,3-Dihydroxy-3-methylbutanoate + NADP+ <-> (S)-2-Acetolactate + H+ + NADPH | cytosol | 1.1.1.86 | HMPREF1014_RS09350 or HMPREF1014_RS18940 | -
(S)-2-Acetolactate isomerase | (S)-2-Acetolactate <-> 2-Oxo-3-hydroxyisovalerate | cytosol | 5.4.99.3, 1.1.1.86 | HMPREF1014_RS18940 or HMPREF1014_RS09350 | -
ketol-acid reductoisomerase (2,3-dihydroxy-3-methylbutanoate) | (R)-2,3-Dihydroxy-3-methylbutanoate + NADP+ <-> 2-Oxo-3-hydroxyisovalerate + H+ + NADPH | cytosol | 1.1.1.86 | HMPREF1014_RS09350 or HMPREF1014_RS18940 | -
L-leucine:NAD+ oxidoreductase(deaminating) irreversible | H2O + L-leucine + NAD+ -> 4-methyl-2-oxopentanoate + H+ + NADH + Ammonium | cytosol | - | HMPREF1014_RS03595 | -
ile-L[c]:nad[c]+ oxidoreductase(deaminating) irreversible | H2O + L-isoleucine + NAD+ -> 3-methyl-2-oxopentanoate + H+ + NADH + Ammonium | cytosol | - | HMPREF1014_RS03595 | -
2-Methylacetyl-CoA thiolase | 2-methylacetoacetyl-CoA(4-) + CoA -> Acetyl-CoA + Propanoyl-CoA | cytosol | 2.3.1.16 | HMPREF1014_RS21425 or (HMPREF1014_RS23030 or HMPREF1014_RS04330 or HMPREF1014_RS06290) | -
methylmalonate-semialdehyde dehydrogenase (malonic semialdehyde) | CoA + 3-oxopropanoate + NAD+ -> Acetyl-CoA + CO2 + NADH | cytosol | 1.2.1.27 | HMPREF1014_RS11520 | -